Organism: Ostreococcus lucimarinus
Source: MapMan bin assignment (Mercator4 X4, Ensembl Plants 39)

Genes assigned to this bin (1):
- OSTLU_44118 (hypothetical protein)

MapMan bin: Vesicle trafficking > clathrin coated vesicle (CCV) machinery > AP-3 Golgi to vacuole cargo adaptor complex > AP3B large beta subunit
Identifier: 22.1.5.2
Parent bin: Vesicle trafficking > clathrin coated vesicle (CCV) machinery > AP-3 Golgi to vacuole cargo adaptor complex
